Organism: Cucumis sativus L.
Source: MapMan bin assignment (PLAZA 5.0)

Genes assigned to this bin (2):
- CsaV3_1G018430
- CsaV3_7G019960

MapMan bin: Chromatin organisation > nucleosome remodeling > SWI/SNF chromatin remodeling complexes > BAF-type modules > component BCL7B
Identifier: 12.4.1.2.3
Parent bin: Chromatin organisation > nucleosome remodeling > SWI/SNF chromatin remodeling complexes > BAF-type modules
